RNA degradation - Dickeya lacustris
KEGG pathway dlc03018
Organism: Dickeya lacustris (Prokaryotes > Bacteria > Enterobacteria > Dickeya)
The steps and any description are KEGG's general ones. This genome's genes are matched to them by orthology.
Class: Genetic Information Processing > Folding, sorting and degradation

[Genes]
- rppH (O1Q98_16590): RNA pyrophosphohydrolase [K08311; EC 3.6.1.-]
- rne (O1Q98_04365): ribonuclease E [K08300; EC 3.1.26.12]
- rhlB (O1Q98_12805): ATP-dependent RNA helicase RhlB [K03732; EC 5.6.2.7]
- eno (O1Q98_15600): phosphopyruvate hydratase [K01689; EC 4.2.1.11]
- rhlE (O1Q98_00080): ATP-dependent RNA helicase RhlE [K11927; EC 5.6.2.7]
- rnr (O1Q98_15310): ribonuclease R [K12573; EC 3.1.13.1]
- O1Q98_08415: DEAD/DEAH family ATP-dependent RNA helicase [K05592; EC 5.6.2.7]
- rho (O1Q98_12815): transcription termination factor Rho [K03628]
- pfkA (O1Q98_10865): 6-phosphofructokinase [K00850; EC 2.7.1.11]
- dnaK (O1Q98_14350): molecular chaperone DnaK [K04043]
- groL (O1Q98_08870): chaperonin GroEL [K04077; EC 5.6.1.7]
- hfq (O1Q98_14110): RNA chaperone Hfq [K03666]
- ppk1 (O1Q98_06225): polyphosphate kinase 1 [K00937; EC 2.7.4.1]
- pcnB (O1Q98_06895): polynucleotide adenylyltransferase PcnB [K00970; EC 2.7.7.19]
